Phospholipid metabolism in Tessaracoccus bendigoensis DSM 12906

Class: Lipid metabolism. Proteins placed by automatic annotation (unreviewed entries).

Other members. Genes: SAMN02745244_00168 (A0A1M6AFA1), SAMN02745244_02838 (A0A1M6KJ94)
